A KEGG organism pathway
Organism: Taeniopygia guttata (zebra finch) (Eukaryotes > Animals > Birds > Passeriformes)
Projected from a reference pathway through KEGG orthologs, so not all of it need apply to this organism.

[Genes]
  ITGB1 (100230947): integrin beta-1 isoform X4 [K05719]
  ITGA2 (100221336): integrin alpha-2 isoform X2 [K06481]

The pathway described above: Virion - Rotavirus - Taeniopygia guttata (zebra finch)
KEGG pathway tgu03271
Class: Genetic Information Processing > Information processing in viruses
